EMBL GEMs Streptomyces canus DSM 40275: Cofactor and Prosthetic Group Biosynthesis
Organism: Streptomyces canus DSM 40275
133 reactions and 133 genes.
The model file names no subsystems; reactions are grouped by the subsystem or pathway that their identifiers have in BiGG, VMH, KEGG or MetaCyc, so a group may be only a fragment of its pathway.

- Chorismate + L-Glutamine => 4-amino-4-deoxychorismate + L-Glutamate in the cytosol. 4-amino-4-deoxychorismate synthase (EC 2.6.1.85), encoded by WP_057609056.1 and WP_062045130.1.
- 4-amino-4-deoxychorismate => 4-Aminobenzoate + H+ + Pyruvate in the cytosol. 4-aminobenzoate synthase (EC 4.1.3.38), encoded by WP_062051023.1.
- 4-Aminobenzoate + 6-hydroxymethyl-dihydropterin pyrophosphate => Dihydropteroate + Diphosphate in the cytosol. Dihydropteroate synthase (EC 2.5.1.15), encoded by WP_057610048.1 or WP_062051745.1.
- ATP + Dihydropteroate + L-Glutamate => ADP + 7,8-Dihydrofolate + H+ + Phosphate in the cytosol. Dihydrofolate synthase (EC 6.3.2.17), encoded by WP_062043411.1.
- 7,8-Dihydrofolate + H+ + NADPH <=> NADP+ + 5,6,7,8-Tetrahydrofolate in the cytosol. Dihydrofolate reductase (EC 1.5.1.3), no gene assigned.
- Glyceraldehyde 3-phosphate + H+ + Pyruvate => CO2 + 1-deoxy-D-xylulose 5-phosphate in the cytosol. 1-deoxy-D-xylulose 5-phosphate synthase (EC 2.2.1.7), encoded by WP_062036151.1.
- 1-deoxy-D-xylulose 5-phosphate + H+ + NADPH => 2-C-methyl-D-erythritol 4-phosphate + NADP+ in the cytosol. 1-deoxy-D-xylulose reductoisomerase (EC 1.1.1.267), encoded by WP_062045920.1.
- 2-C-methyl-D-erythritol 4-phosphate + CTP + H+ => 4-(cytidine 5'-diphospho)-2-C-methyl-D-erythritol + Diphosphate in the cytosol. 2-C-methyl-D-erythritol 4-phosphate cytidylyltransferase (EC 2.7.7.60), encoded by WP_062043345.1 or WP_062044793.1.
- 4-(cytidine 5'-diphospho)-2-C-methyl-D-erythritol + ATP => 2-phospho-4-(cytidine 5'-diphospho)-2-C-methyl-D-erythritol + ADP + H+ in the cytosol. 4-(cytidine 5'-diphospho)-2-C-methyl-D-erythritol kinase (EC 2.7.1.148), encoded by WP_062044163.1.
- 2-phospho-4-(cytidine 5'-diphospho)-2-C-methyl-D-erythritol => 2-C-methyl-D-erythritol 2,4-cyclodiphosphate + CMP in the cytosol. 2-C-methyl-D-erythritol 2,4-cyclodiphosphate synthase (EC 4.6.1.12), encoded by ispF [WP_057608680_1].
- 2-C-methyl-D-erythritol 2,4-cyclodiphosphate + NADH => 1-hydroxy-2-methyl-2-(E)-butenyl 4-diphosphate + H2O + NAD+ in the cytosol. 2C-methyl-D-erythritol 2,4 cyclodiphosphate dehydratase, encoded by WP_062049284.1.
- H+ + 1-hydroxy-2-methyl-2-(E)-butenyl 4-diphosphate + NADH => Dimethylallyl diphosphate + H2O + NAD+ in the cytosol. 1-hydroxy-2-methyl-2-(E)-butenyl 4-diphosphate reductase (dmpp) (EC 1.17.1.2), encoded by WP_057618420.1 or WP_079162968.1.
- Dimethylallyl diphosphate + Isopentenyl diphosphate => Geranyl diphosphate + Diphosphate in the cytosol. Dimethylallyltranstransferase (EC 2.5.1.1), encoded by WP_057607975.1 or WP_062046685.1 or WP_079077100.1.
- Geranyl diphosphate + Isopentenyl diphosphate => Farnesyl diphosphate + Diphosphate in the cytosol. Geranyltranstransferase (EC 2.5.1.10), encoded by WP_057607975.1 or WP_062046005.1 or WP_062048093.1.
- Farnesyl diphosphate + H2O + Protoheme => Heme O + Diphosphate in the cytosol. Heme O synthase (EC 2.5.1.-), no gene assigned.
- Farnesyl diphosphate + 5 Isopentenyl diphosphate => All-trans-Octaprenyl diphosphate + 5 Diphosphate in the cytosol. Octaprenyl pyrophosphate synthase (EC 2.5.1.90), encoded by WP_057607975.1.
- 1,4-Dihydroxy-2-naphthoate + H+ + All-trans-Octaprenyl diphosphate => 2-Demethylmenaquinol 8 + CO2 + Diphosphate in the cytosol. 1,4-dihydroxy-2-naphthoate octaprenyltransferase (EC 2.5.1.74), encoded by WP_062041982.1 and WP_062042248.1.
- 2-Demethylmenaquinol 8 + S-Adenosyl-L-methionine => S-Adenosyl-L-homocysteine + H+ + Menaquinol 8 in the cytosol. S-adenosylmethione:2-demthylmenaquinole methyltransferase (menaquinone 8) (EC 2.1.1.163), encoded by WP_062037014.1 or WP_062038281.1.
- Isopentenyl diphosphate <=> Dimethylallyl diphosphate in the cytosol. Isopentenyl-diphosphate D-isomerase (EC 5.3.3.2), encoded by WP_057614394.1 or WP_062048076.1.
- H+ + 1-hydroxy-2-methyl-2-(E)-butenyl 4-diphosphate + NADH => H2O + Isopentenyl diphosphate + NAD+ in the cytosol. 1-hydroxy-2-methyl-2-(E)-butenyl 4-diphosphate reductase (ipdp) (EC 1.17.1.2), encoded by WP_057618420.1 or WP_079162968.1.
- 1-deoxy-D-xylulose 5-phosphate + NAD+ + O-Phospho-4-hydroxy-L-threonine => CO2 + H+ + 2 H2O + NADH + Pyridoxine 5'-phosphate + Phosphate in the cytosol. Pyridoxine 5'-phosphate synthase, no gene assigned.
- O2 + Pyridoxine 5'-phosphate => Hydrogen peroxide + Pyridoxal 5'-phosphate in the cytosol. Pyridoxine 5'-phosphate oxidase (EC 1.4.3.5), encoded by WP_062044504.1 or WP_062044580.1.
- D-Alanine + Pyridoxal 5'-phosphate => Pyridoxamine 5'-phosphate + Pyruvate in the cytosol. D-alanine transaminase, encoded by WP_062047755.1 or WP_062051727.1.
- H2O + Pyridoxamine 5'-phosphate => Phosphate + Pyridoxamine in the cytosol. Hypothetical enyme (EC 3.1.3.74), encoded by WP_062049713.1.
- H2O + O2 + Pyridoxamine 5'-phosphate => Hydrogen peroxide + Ammonium + Pyridoxal 5'-phosphate in the cytosol. Pyridoxamine 5'-phosphate oxidase (EC 1.4.3.5), encoded by WP_062044580.1.
- L-Alanine + Pyridoxal 5'-phosphate => Pyridoxamine 5'-phosphate + Pyruvate in the cytosol. Alanine transaminase, encoded by WP_062047755.1 or WP_062051727.1.
- H2O + Pyridoxal 5'-phosphate => Phosphate + Pyridoxal in the cytosol. Pyridoxal 5-phosphate phosphatase (EC 3.1.3.74), encoded by WP_062041834.1 or WP_062049713.1 or WP_062052211.1.
- ATP + Pyridoxal => ADP + H+ + Pyridoxal 5'-phosphate in the cytosol. Pyridoxal kinase (EC 2.7.1.35), no gene assigned.
- H2O + Pyridoxine 5'-phosphate => Phosphate + Pyridoxine in the cytosol. Pyridoxine 5-phosphate phosphatase (EC 3.1.3.74), encoded by WP_062049713.1 or WP_062052211.1.
- ATP + L-Cysteine + 1-deoxy-D-xylulose 5-phosphate + L-Tyrosine => 4-Methyl-5-(2-phosphoethyl)-thiazole + L-Alanine + AMP + CO2 + H+ + H2O + Diphosphate + 4-Hydroxy-benzyl alcohol in the cytosol. Thiazole phosphate synthesis, encoded by WP_062037878.1 or WP_062037884.1.
- 2-Methyl-4-amino-5-hydroxymethylpyrimidine diphosphate + 4-Methyl-5-(2-phosphoethyl)-thiazole + H+ => Diphosphate + Thiamin monophosphate in the cytosol. Thiamine-phosphate diphosphorylase (EC 2.5.1.3), encoded by WP_062037893.1 or WP_062045799.1.
- ATP + Thiamin monophosphate => ADP + Thiamine diphosphate in the cytosol. Thiamine-phosphate kinase (EC 2.7.4.16), encoded by WP_059208497.1.
- 2 H2O + Thiamine diphosphate => H+ + 2 Phosphate + Thiamin in the cytosol. Acidphosphatase (EC 3.1.3.2), encoded by WP_062050772.1.
- ATP + Thiamin => ADP + H+ + Thiamin monophosphate in the cytosol. Thiamine kinase (EC 2.7.1.89), no gene assigned.
- ATP + L-Cysteine + L-Glutamate => ADP + Gamma-L-Glutamyl-L-cysteine + H+ + Phosphate in the cytosol. Gamma-glutamylcysteine synthetase (EC 6.3.2.2), encoded by WP_062048777.1.
- ATP + Gamma-L-Glutamyl-L-cysteine + Glycine => ADP + Reduced glutathione + H+ + Phosphate in the cytosol. Glutathione synthetase (EC 6.3.2.3), no gene assigned.
- Formaldehyde + Reduced glutathione <=> Hydroxymethylglutathione in the cytosol. Formaldehyde glutathione ligase (spontaneous) (EC 4.4.1.22), spontaneous (no gene).
- Hydroxymethylglutathione + NAD+ <=> S-Formylglutathione + H+ + NADH in the cytosol. Formaldehyde dehydrogenase (EC 1.1.1, 1.1.1.284), encoded by WP_062044535.1 or WP_062045403.1.
- S-Formylglutathione + H2O => Formate + Reduced glutathione + H+ in the cytosol. S-Formylglutathione hydralase (EC 3.1.2.12), no gene assigned.
- Oxidized glutathione + H+ + NADPH <=> 2 Reduced glutathione + NADP+ in the cytosol. Glutathione oxidoreductase (EC 1.8.1.7), encoded by WP_062049610.1.
- ATP + L-Glutamate + TRNA (Glu) => AMP + L-Glutamyl-tRNA(Glu) + Diphosphate in the cytosol. Glutamyl-tRNA synthetase (EC 6.1.1.24), no gene assigned.
- L-Glutamyl-tRNA(Glu) + H+ + NADPH => L-Glutamate 1-semialdehyde + NADP+ + TRNA (Glu) in the cytosol. Glutamyl-tRNA reductase (EC 1.2.1.70), encoded by WP_062052345.1.
- L-Glutamate 1-semialdehyde <=> 5-Amino-4-oxopentanoate in the cytosol. Glutamate-1-semialdehyde aminotransferase (EC 5.4.3.8), encoded by WP_062042031.1 or WP_079163097.1.
- 2 5-Amino-4-oxopentanoate => H+ + 2 H2O + Porphobilinogen in the cytosol. Porphobilinogen synthase (EC 4.2.1.24), encoded by WP_062052337.1.
- H2O + 4 Porphobilinogen => Hydroxymethylbilane + 4 Ammonium in the cytosol. Hydroxymethylbilane synthase (EC 4.3.1.8), encoded by WP_062046252.1 or WP_079163265.1.
- Hydroxymethylbilane => H2O + Uroporphyrinogen III in the cytosol. Uroporphyrinogen-III synthase (EC 4.2.1.75), encoded by WP_062050983.1 or WP_062052341.1.
- 2 S-Adenosyl-L-methionine + Uroporphyrinogen III => 2 S-Adenosyl-L-homocysteine + Dihydrosirohydrochlorin + H+ in the cytosol. Uroporphyrinogen methyltransferase (EC 2.1.1.107), encoded by WP_062045138.1.
- Dihydrosirohydrochlorin + NAD+ => H+ + NADH + Sirohydrochlorin in the cytosol. Sirohydrochlorin dehydrogenase (NAD) (EC 1.3.1.76), encoded by WP_062045138.1.
- Fe2+ + Sirohydrochlorin => 3 H+ + Siroheme in the cytosol. Sirohydrochlorin ferrochelatase (EC 4.99.1.4), encoded by WP_062045138.1.
- Dihydrosirohydrochlorin + NAD+ => H+ + NADH + Sirohydrochlorin 2 in the cytosol. SHCHD3, encoded by WP_062045138.1.
- 4 H+ + Uroporphyrinogen III => 4 CO2 + Coproporphyrinogen III in the cytosol. Uroporphyrinogen decarboxylase (uroporphyrinogen III) (EC 4.1.1.37), encoded by WP_062036175.1.
- Coproporphyrinogen III + 2 H+ + O2 => 2 CO2 + 2 H2O + Protoporphyrinogen IX in the cytosol. Coproporphyrinogen oxidase (O2 required) (EC 1.3.3.3), encoded by WP_062043751.1.
- 1.5 O2 + Protoporphyrinogen IX => 3 H2O + Protoporphyrin in the cytosol. Protoporphyrinogen oxidase (aerobic) (EC 1.3.3.4), encoded by WP_031040661.1 or WP_062036181.1.
- Fe2+ + Protoporphyrin => 2 H+ + Protoheme in the cytosol. Ferrochelatase (EC 4.99.1.1), encoded by WP_062035996.1.
- L-Glutamate + 2-Oxo-3-hydroxy-4-phosphobutanoate <=> 2-Oxoglutarate + O-Phospho-4-hydroxy-L-threonine in the cytosol. O-Phospho-4-hydroxy-L-threonine:2-oxoglutarate aminotransferase (EC 2.6.1.52), encoded by WP_062044606.1.
- 2-Oxoglutarate + H+ + Isochorismate => 2-succinyl-5-enolpyruvyl-6-hydroxy-3-cyclohexene-1-carboxylate + CO2 in the cytosol. 2-succinyl-5-enolpyruvyl-6-hydroxy-3-cyclohexene-1-carboxylate synthase (EC 2.2.1.9), no gene assigned.
- 2-succinyl-5-enolpyruvyl-6-hydroxy-3-cyclohexene-1-carboxylate => 2-Succinyl-6-hydroxy-2,4-cyclohexadiene-1-carboxylate + Pyruvate in the cytosol. 2-succinyl-6-hydroxy-2,4-cyclohexadiene 1-carboxylate synthase (EC 4.2.99.20), encoded by WP_062047270.1.
- 2-Succinyl-6-hydroxy-2,4-cyclohexadiene-1-carboxylate => H2O + O-Succinylbenzoate in the cytosol. O-succinylbenzoate-CoA synthase (EC 4.2.1.113), encoded by WP_062050873.1.
- ATP + CoA + O-Succinylbenzoate => AMP + Diphosphate + O-Succinylbenzoyl-CoA in the cytosol. O-succinylbenzoate-CoA ligase (EC 6.2.1.26), encoded by WP_062047900.1.
- H2O + O-Phospho-4-hydroxy-L-threonine => 4-Hydroxy-L-threonine + Phosphate in the cytosol. 4-Hydroxy-L-threonine synthase (EC 4.2.3.1), encoded by WP_057612092.1.
- 2-Demethylmenaquinone 8 + S-Adenosyl-L-methionine => S-Adenosyl-L-homocysteine + H+ + Menaquinone 8 in the cytosol. S-adenosylmethione:2-demethylmenaquinone methyltransferase, encoded by WP_062038281.1 or WP_062040204.1 or WP_062050440.1.
- L-Aspartate + Menaquinone 8 => H+ + Iminoaspartate + Menaquinol 8 in the cytosol. L-aspartate oxidase, encoded by WP_062041870.1.
- Dihydroxyacetone phosphate + Iminoaspartate => 2 H2O + Phosphate + Quinolinate in the cytosol. Quinolinate synthase (EC 2.5.1.72), encoded by WP_057611825.1.
- 2 H+ + 5-Phospho-alpha-D-ribose 1-diphosphate + Quinolinate => CO2 + Nicotinate D-ribonucleotide + Diphosphate in the cytosol. Nicotinate-nucleotide diphosphorylase (carboxylating) (EC 2.4.2.19), encoded by WP_062051720.1.
- 5-amino-1-(5-phospho-D-ribosyl)imidazole + H2O => 4-Amino-2-methyl-5-phosphomethylpyrimidine + 2 Formate + 4 H+ in the cytosol. 4-amino-2-methyl-5-phosphomethylpyrimidine synthetase, encoded by WP_062041125.1.
- 4-Amino-2-methyl-5-phosphomethylpyrimidine + ATP => 2-Methyl-4-amino-5-hydroxymethylpyrimidine diphosphate + ADP in the cytosol. Phosphomethylpyrimidine kinase (EC 2.7.4.7), encoded by WP_062045799.1.
- 5-amino-1-(5-phospho-D-ribosyl)imidazole + H2O + NAD+ => 4-Amino-2-methyl-5-phosphomethylpyrimidine + 2 Formate + 3 H+ + NADH in the cytosol. 4-amino-2-methyl-5-phosphomethylpyrimidine synthetase, encoded by WP_062041125.1.
- L-Aspartate + H+ => Beta-Alanine + CO2 in the cytosol. Aspartate 1-decarboxylase (EC 4.1.1.15), encoded by WP_062039519.1 or WP_062048902.1 or WP_062049608.1.
- Beta-Alanine + ATP + (R)-Pantoate => AMP + H+ + (R)-Pantothenate + Diphosphate in the cytosol. Pantothenate synthase (EC 6.3.2.1), encoded by WP_062051724.1 or WP_062052066.1.
- ATP + (R)-Pantothenate => D-4'-Phosphopantothenate + ADP + H+ in the cytosol. Pantothenate kinase (EC 2.7.1.33), encoded by WP_059209184.1 or WP_062047663.1.
- D-4'-Phosphopantothenate + CTP + L-Cysteine => N-((R)-4-Phosphopantothenoyl)-L-cysteine + CMP + H+ + Diphosphate in the cytosol. Phosphopantothenate-cysteine ligase (EC 6.3.2.5), encoded by WP_062045022.1 or WP_079162802.1.
- N-((R)-4-Phosphopantothenoyl)-L-cysteine + H+ => CO2 + Pantetheine 4'-phosphate in the cytosol. Phosphopantothenoylcysteine decarboxylase (EC 4.1.1.36), encoded by WP_062045022.1 or WP_079162802.1.
- ATP + H+ + Pantetheine 4'-phosphate => Dephospho-CoA + Diphosphate in the cytosol. Pantetheine-phosphate adenylyltransferase (EC 2.7.7.3), encoded by WP_079072478.1.
- ATP + Dephospho-CoA => ADP + CoA + H+ in the cytosol. Dephospho-CoA kinase (EC 2.7.1.24), encoded by WP_062038187.1.
- L-Aspartate + Ubiquinone-8 => H+ + Iminoaspartate + Ubiquinol-8 in the cytosol. L-aspartate oxidase, encoded by WP_062041870.1.
- L-Aspartate + Fumarate => H+ + Iminoaspartate + Succinate in the cytosol. L-aspartate oxidase (EC 1.5.99), encoded by WP_062041870.1 or WP_062051722.1.
- L-Aspartate + O2 => H+ + Hydrogen peroxide + Iminoaspartate in the cytosol. L-aspartate oxidase (EC 1.4.3.16), encoded by WP_062041870.1.
- Dethiobiotin + 2 Sulfur <=> Biotin + Hydrogen sulfide in the cytosol. Biotin synthase (EC 2.8.1.6), encoded by WP_062046958.1.
- ATP + Cobinamide + H+ <=> Adenosyl cobinamide + Inorganic triphosphate in the cytosol. Cobinamide adenyltransferase (EC 2.5.1.17), encoded by cobO [WP_057618233_1].
- ATP + Cob(I)alamin + H+ <=> Adenosylcobalamin + Inorganic triphosphate in the cytosol. Cob(I)alamin adenosyltransferase (EC 2.5.1.17), encoded by cobO [WP_057618233_1].
- ATP + Cobinamide + H2O => Adenosyl cobinamide + Phosphate + Diphosphate in the cytosol. Cobinamide adenyltransferase, no gene assigned.
- ATP + Cob(I)alamin + H2O => Adenosylcobalamin + Phosphate + Diphosphate in the cytosol. Cob(I)alamin adenosyltransferase (EC 2.5.1.17), no gene assigned.
- D-Ribulose 5-phosphate => 3,4-dihydroxy-2-butanone 4-phosphate + Formate + H+ in the cytosol. 3,4-Dihydroxy-2-butanone-4-phosphate synthase (EC 4.1.99.12), encoded by WP_057609376.1 or ribA [WP_057612671_1] or WP_062044970.1.
- 4-(1-D-Ribitylamino)-5-aminouracil + 3,4-dihydroxy-2-butanone 4-phosphate => 6,7-Dimethyl-8-(1-D-ribityl)lumazine + 2 H2O + Phosphate in the cytosol. Riboflavin synthase (EC 2.5.1.78), encoded by ribH [WP_057614122_1] and WP_057614125.1.
- 2 6,7-Dimethyl-8-(1-D-ribityl)lumazine => 4-(1-D-Ribitylamino)-5-aminouracil + Riboflavin in the cytosol. Riboflavin synthase (EC 2.5.1.9), encoded by ribH [WP_057614122_1] and WP_057614125.1.
- ATP + Riboflavin => ADP + FMN + H+ in the cytosol. Riboflavin kinase (EC 2.7.1.26), encoded by WP_059208594.1 or WP_062045320.1.
- ATP + FMN + H+ => FAD + Diphosphate in the cytosol. FMN adenylyltransferase (EC 2.7.7.2), encoded by WP_059208594.1.
- FMN + H+ + NADH => Reduced FMN + NAD+ in the cytosol. FMN reductase (EC 1.5.1.42), encoded by WP_057611468.1 or WP_062042077.1 or WP_062050223.1 or WP_079163011.1.
- FMN + H+ + NADPH => Reduced FMN + NADP+ in the cytosol. FMN reductase (EC 1.5.1.39), encoded by WP_057611468.1 or WP_062042077.1 or WP_079163011.1.
- ATP + 1-deoxy-D-xylulose => ADP + 1-deoxy-D-xylulose 5-phosphate + H+ in the cytosol. 1-Deoxy-D-xylulose kinase (EC 2.7.1), encoded by WP_062047251.1.
- D-Erythrose 4-phosphate + H2O + NAD+ <=> 4-Phospho-D-erythronate + 2 H+ + NADH in the cytosol. Erythrose 4-phosphate dehydrogenase (EC 1.2.1.72), encoded by WP_062039063.1.
- 4-Phospho-D-erythronate + NAD+ <=> H+ + NADH + 2-Oxo-3-hydroxy-4-phosphobutanoate in the cytosol. Erythronate 4-phosphate (4per) dehydrogenase (EC 1.1.1.290), encoded by WP_062039559.1.
- FAD + H+ + NADH => FADH2 + NAD+ in the cytosol. FAD reductase (EC 1.5.1.45), encoded by WP_062051211.1.
- ATP + GDP => AMP + H+ + Guanosine 3',5'-bis(diphosphate) in the cytosol. GDP diphosphokinase (EC 2.7.6.5), encoded by WP_062043427.1.
- H2O + Guanosine 3',5'-bis(diphosphate) => GDP + Diphosphate in the cytosol. Guanosine-3',5'-bis(diphosphate) 3'-diphosphatase (EC 3.1.7.2), encoded by WP_062043427.1 or WP_062044031.1.
- Reduced glutathione + H2O => Cys-Gly + L-Glutamate in the periplasm. Glutathione hydralase (periplasmic) (EC 3.4.19, 3.4.19.13), encoded by WP_062037249.1.
- GTP + H2O => 2-Amino-4-hydroxy-6-(erythro-1,2,3-trihydroxypropyl)dihydropteridine triphosphate + Formate + H+ in the cytosol. GTP cyclohydrolase I (EC 3.5.4.16), encoded by WP_062051750.1.
- 2-Amino-4-hydroxy-6-(erythro-1,2,3-trihydroxypropyl)dihydropteridine triphosphate + H2O => Dihydroneopterin monophosphate + H+ + Diphosphate in the cytosol. Dihydroneopterin triphosphate pyrophosphatase (EC 3.6.1.67), encoded by WP_062043801.1 or WP_062046035.1 or WP_062046416.1 or WP_062049403.1.
- Dihydroneopterin monophosphate + H2O => Dihydroneopterin + Phosphate in the cytosol. Dihydroneopterin monophosphate dephosphorylase (EC 3.6.1.-), encoded by WP_057612302.1 or WP_062046416.1 or WP_062047048.1.
- Dihydroneopterin <=> 6-hydroxymethyl dihydropterin + Glycolaldehyde in the cytosol. Dihydroneopterin aldolase reversible (EC 4.1.2.25), encoded by folB [WP_057612423_1].
- 6-hydroxymethyl dihydropterin + ATP => 6-hydroxymethyl-dihydropterin pyrophosphate + AMP + H+ in the cytosol. 6-hydroxymethyl-dihydropterin pyrophosphokinase (EC 2.7.6.3), encoded by WP_062051748.1.
- GTP + 3 H2O => 2,5-Diamino-6-(ribosylamino)-4-(3H)-pyrimidinone 5'-phosphate + Formate + 2 H+ + Diphosphate in the cytosol. GTP cyclohydrolase II (25drapp) (EC 3.5.4.25), encoded by WP_057609376.1 or WP_062044970.1.
- 2,5-Diamino-6-(ribosylamino)-4-(3H)-pyrimidinone 5'-phosphate + H+ + H2O => 5-Amino-6-(5'-phosphoribosylamino)uracil + Ammonium in the cytosol. Diaminohydroxyphosphoribosylaminopryrimidine deaminase (25drapp) (EC 3.5.4.26), no gene assigned.
- 5-Amino-6-(5'-phosphoribosylamino)uracil + H+ + NADPH => 5-Amino-6-(5'-phosphoribitylamino)uracil + NADP+ in the cytosol. 5-amino-6-(5-phosphoribosylamino)uracil reductase (EC 1.1.1.193), encoded by WP_079162681.1.
- 5-Amino-6-(5'-phosphoribitylamino)uracil + H2O => 4-(1-D-Ribitylamino)-5-aminouracil + Phosphate in the cytosol. Pyrimidine phosphatase (EC 3.1.3.-), no gene assigned.
- ATP + GTP => AMP + Guanosine 3'-diphosphate 5'-triphosphate + H+ in the cytosol. GTP diphosphokinase (EC 2.7.6.5), encoded by WP_062045074.1.
- Guanosine 3'-diphosphate 5'-triphosphate + H2O => GTP + Diphosphate in the cytosol. Guanosine 3'-diphosphate 5'-triphosphate 3'-diphosphatase (EC 3.1.7.2), encoded by WP_062043427.1 or WP_062044031.1.
- 4-Amino-5-hydroxymethyl-2-methylpyrimidine + ATP => 4-Amino-2-methyl-5-phosphomethylpyrimidine + ADP + H+ in the cytosol. Hydroxymethylpyrimidine kinase (ATP) (EC 2.7.1.49), encoded by WP_062045799.1.
- Chorismate <=> Isochorismate in the cytosol. Isochorismate synthase (EC 5.4.4.2), no gene assigned.
- H2O + Isochorismate => 2,3-Dihydro-2,3-dihydroxybenzoate + Pyruvate in the cytosol. Isochorismatase (EC 3.3.2.1), no gene assigned.
- 2,3-Dihydro-2,3-dihydroxybenzoate + NAD+ <=> 2,3-Dihydroxybenzoate + H+ + NADH in the cytosol. 2,3-dihydro-2,3-dihydroxybenzoate dehydrogenase (EC 1.3.1.28), encoded by WP_062041161.1 or WP_062046597.1 or WP_062050429.1.
- 2,3-Dihydroxybenzoate + ATP + H+ => (2,3-Dihydroxybenzoyl)adenylate + Diphosphate in the cytosol. 2,3-dihydroxybenzoate adenylate synthase (EC 2.7.7.58), encoded by WP_062049878.1 or WP_062050323.1.
- 3 (2,3-Dihydroxybenzoyl)adenylate + 3 L-seryl-AMP => 6 AMP + Enterochelin + 9 H+ in the cytosol. Enterochelin synthase, encoded by WP_062049657.1.
- 2,3-Dihydroxybenzoate + ATP => (2,3-Dihydroxybenzoyl)adenylate + Diphosphate in the cytosol. 2,3-dihydroxybenzoate adenylate synthase (EC 2.7.7.58), encoded by WP_062049878.1.
- H+ + Octanoyl-ACP (n-C8:0ACP) => Acyl carrier protein + Octanoate (protein bound) in the cytosol. Lipoyl(octanoyl) transferase, encoded by WP_062037665.1.
- [4Fe-4S] iron-sulfur cluster + 2 S-Adenosyl-L-methionine + H+ + NAD+ + Octanoate (protein bound) => [2Fe-2S] iron-sulfur cluster + 2 5'-Deoxyadenosine + 2 Fe2+ + Lipoate (protein bound) + 2 L-Methionine + NADH in the cytosol. Lipoate synthase, encoded by WP_059205963.1.
- [2Fe-2S] iron-sulfur cluster + S-Adenosyl-L-methionine + Dethiobiotin => [2Fe-1S] desulfurated iron-sulfur cluster + Biotin + 5'-Deoxyadenosine + H+ + L-Methionine in the cytosol. Biotin synthase, no gene assigned.
- [2Fe-1S] desulfurated iron-sulfur cluster + IscS with bound sulfur + IscU scaffold protein => 4 H+ + IscS sulfur acceptor protein + IscU with bound [2Fe-2S] cluster in the cytosol. ISC [2Fe-2S] regeneration, encoded by WP_057618337.1 and WP_062037758.1.
- L-Cysteine + IscS sulfur acceptor protein => L-Alanine + IscS with bound sulfur in the cytosol. ISC Cysteine desulfuration, encoded by WP_062037758.1 or WP_062045740.1.
- FADH2 + 2 Fe2+ + 2 IscS with bound sulfur + IscU with bound [2Fe-2S] cluster => FAD + 6 H+ + 2 IscS sulfur acceptor protein + IscU with two bound [2Fe-2S] clusters in the cytosol. ISC [2Fe-2S] Synthesis II, no gene assigned.
- FADH2 + 2 H+ + IscU with two bound [2Fe-2S] clusters => FAD + IscU with bound [4Fe-4S] cluster in the cytosol. ISC [4Fe-4S] Reduction, encoded by WP_057618337.1.
- 4 H+ + IscU with bound [4Fe-4S] cluster => [4Fe-4S] iron-sulfur cluster + IscU scaffold protein in the cytosol. ISC [4Fe-4S] Transfer, encoded by WP_020137379.1 and WP_057618337.1.
- 4 H+ + IscU with bound [2Fe-2S] cluster => [2Fe-2S] iron-sulfur cluster + IscU scaffold protein in the cytosol. ISC [2Fe-2S] Transfer, encoded by WP_020137379.1 and WP_057618337.1.
- 5'-Deoxyadenosine + H2O => 5'-deoxyribose + Adenine in the cytosol. 5'-deoxyadenosine nuclosidase, no gene assigned.
- 3-Methyl-2-oxobutanoate + H2O + 5,10-Methylenetetrahydrofolate => 2-Dehydropantoate + 5,6,7,8-Tetrahydrofolate in the cytosol. 3-methyl-2-oxobutanoate hydroxymethyltransferase (EC 2.1.2.11), encoded by WP_062037555.1.
- 2-Dehydropantoate + H+ + NADPH => NADP+ + (R)-Pantoate in the cytosol. 2-dehydropantoate 2-reductase (EC 1.1.1.169), encoded by WP_062037127.1 or WP_062045764.1.
- H2O + NAD+ => AMP + 2 H+ + NMN in the cytosol. NAD diphosphatase (EC 3.6.1.9), encoded by WP_062045748.1 or WP_062046097.1.
- H2O + NMN => Ammonium + Nicotinate D-ribonucleotide in the cytosol. Nicotinamide-nucleotide amidase (EC 3.5.1.42), no gene assigned.
- ATP + NAD+ => ADP + H+ + NADP+ in the cytosol. NAD kinase (EC 2.7.1.23), encoded by WP_062052107.1.
- H2O + NAD+ => ADPribose + H+ + Nicotinamide in the cytosol. NAD nucleosidase (EC 3.5.1.-), no gene assigned.
- H2O + Nicotinamide => Nicotinate + Ammonium in the cytosol. Nicotinamidase (EC 3.5.1.19), encoded by WP_062037073.1 or WP_062050905.1.
- ATP + N Ribosylnicotinamide C11H15N2O5 => ADP + H+ + NMN in the cytosol. Ribosylnicotinamide kinase (EC 2.7.1.22), encoded by WP_079163203.1.
- ATP + H+ + L-Serine <=> Diphosphate + L-seryl-AMP in the cytosol. (L-seryl)adenylate synthase, encoded by WP_079163031.1.

Genes: WP_057612092.1, WP_062051023.1, WP_057609056.1, WP_062045130.1, WP_062047755.1, WP_062051727.1, WP_062037014.1, WP_062038281.1, WP_062040204.1, WP_062050440.1, WP_062041125.1, WP_079162681.1, WP_062039519.1, WP_062048902.1, WP_062049608.1, WP_062041870.1, WP_062051722.1, WP_062046958.1, cobO, WP_062044163.1, WP_062043751.1, WP_057609376.1, ribA, WP_062044970.1, WP_062041161.1, WP_062046597.1, WP_062050429.1, WP_062049878.1, WP_062050323.1, WP_062043411.1, WP_062041982.1, WP_062042248.1, folB, WP_057610048.1, WP_062051745.1, WP_057607975.1, WP_062046685.1, WP_079077100.1, WP_057618420.1, WP_079162968.1, WP_057612302.1, WP_062046416.1, WP_062047048.1, WP_062043801.1, WP_062046035.1, WP_062049403.1, WP_062038187.1, WP_062037127.1, WP_062045764.1, WP_062045920.1, WP_062036151.1, WP_062047251.1, WP_062039063.1, WP_062049657.1, WP_062051211.1, WP_062044535.1, WP_062045403.1, WP_062035996.1, WP_059208594.1, WP_057611468.1, WP_062042077.1, WP_062050223.1, WP_079163011.1, WP_062042031.1, WP_079163097.1, WP_062043427.1, WP_062044031.1, WP_062048777.1, WP_062052345.1, WP_062046005.1, WP_062048093.1, WP_062049610.1, WP_062037249.1, WP_062051750.1, WP_062045074.1, WP_062046252.1, WP_079163265.1, WP_062045799.1, WP_062051748.1, WP_062049713.1, WP_057618337.1, WP_062037758.1, WP_020137379.1, WP_062045740.1, WP_057614394.1, WP_062048076.1, WP_062037665.1, WP_059205963.1, WP_062049284.1, ispF, WP_062043345.1, WP_062044793.1, WP_062037555.1, WP_062045748.1, WP_062046097.1, WP_062052107.1, WP_062037073.1, WP_062050905.1, WP_062051720.1, WP_062044606.1, WP_062051724.1, WP_062052066.1, WP_062044504.1, WP_062044580.1, WP_062052211.1, WP_062039559.1, WP_059209184.1, WP_062047663.1, WP_062052337.1, WP_062045022.1, WP_079162802.1, WP_031040661.1, WP_062036181.1, WP_079072478.1, WP_062041834.1, WP_057611825.1, WP_062045320.1, ribH, WP_057614125.1, WP_079163203.1, WP_079163031.1, WP_062047270.1, WP_062045138.1, WP_062047900.1, WP_062050873.1, WP_062050772.1, WP_062037878.1, WP_062037884.1, WP_059208497.1, WP_062037893.1, WP_062050983.1, WP_062052341.1, WP_062036175.1